Isopentenyl diphosphate biosynthesis via mevalonate pathway in Chlamydomonas incerta

Class: Isoprenoid biosynthesis. Proteins placed by automatic annotation (unreviewed entries).

Other members. Genes: HXX76_006633 (A0A835T581)
